MapMan bin: Cell cycle organisation > organellar DNA replication > genome stability maintenance > recombinase (RecA)
Species: Cardamine hirsuta
Database: MapMan bin assignment (PLAZA 5.0)
Identifier: 13.5.8.1
Parent bin: Cell cycle organisation > organellar DNA replication > genome stability maintenance

Genes assigned to this bin (4):
CARHR067400 CARHR072710 CARHR109930 CARHR084620
